MapMan bin: Coenzyme metabolism > coenzyme A biosynthesis > pantothenate biosynthesis
Species: Brassica rapa
Database: MapMan bin assignment (PLAZA 5.0)
Identifier: 7.4.1
Parent bin: Coenzyme metabolism > coenzyme A biosynthesis
Child terms with annotated genes: Coenzyme metabolism > coenzyme A biosynthesis > pantothenate biosynthesis > ketopantoate hydroxymethyltransferase (2); Coenzyme metabolism > coenzyme A biosynthesis > pantothenate biosynthesis > pantoate:beta-alanine ligase (1)

Coenzyme metabolism > coenzyme A biosynthesis > pantothenate biosynthesis > ketopantoate hydroxymethyltransferase (2):
- BraA07t30196Z
- BraA09t40782Z

Coenzyme metabolism > coenzyme A biosynthesis > pantothenate biosynthesis > pantoate:beta-alanine ligase (1):
BraA06t26801Z
